# Nutrient uptake > metal homeostasis > reduction-based strategy uptake

Organism: Lotus japonicus
Source: MapMan bin assignment (PLAZA 5.0)

Nutrient uptake > metal homeostasis > reduction-based strategy uptake > metal ion-chelate reductase (FRO) (6):
Lj1g0002824 Lj3g0010852 Lj3g0014017 Lj4g0023607 Lj5g0010811 Lj6g0019314

Identifier: 25.4.1
Parent bin: Nutrient uptake > metal homeostasis
Child terms with annotated genes: Nutrient uptake > metal homeostasis > reduction-based strategy uptake > metal ion-chelate reductase (FRO) (6)
